Gut microbiome atlas model msp_0664, a genome-scale metabolic model of unclassified Ruminococcaceae (metagenomic species pangenome msp_0664): subsystems with one or two reactions
The model file names no subsystems; reactions are grouped by the subsystem or pathway that their identifiers have in BiGG, VMH, KEGG or MetaCyc, so a group may be only a fragment of its pathway.

(aminomethyl)phosphonate degradation
1. Pyrophosphate phosphohydrolase (rxn00001), EC 3.6.1.1
   H2O + PPi -> 2 Phosphate + 2 H+  (cytosol)

Taurine and hypotaurine metabolism
1. Acetyl-CoA:orthophosphate acetyltransferase (rxn00173), EC 2.3.1.8
   Phosphate + Acetyl-CoA + H+ <-> CoA + Acetylphosphate  (cytosol)
2. ATP:acetate phosphotransferase (rxn00225), EC 2.7.2.1, 2.7.2.15
   ADP + Acetylphosphate -> ATP + Acetate + H+  (cytosol)

superoxide radicals degradation
1. Superoxide:superoxide oxidoreductase (rxn00206), EC 1.15.1.1
   2 O2- -> O2 + H2O2  (cytosol)

D-Alanine metabolism
1. L-Alanine racemase (rxn00283), EC 5.1.1.1
   L-Alanine <-> D-Alanine  (cytosol)
2. D-AlanineD-Alanine ligase (ADP-forming) (rxn00851), EC 6.3.2.4
   ATP + 2 D-Alanine -> ADP + Phosphate + H+ + Ala-Ala  (cytosol)

superpathway of chorismate metabolism
1. GTP 7,8-8,9-dihydrolase (rxn00299), EC 3.5.4.16
   H2O + GTP -> Formate + H+ + 7,8-Dihydroneopterin 3'-triphosphate  (cytosol)

beta-Alanine metabolism
1. L-Aspartate 1-carboxy-lyase (rxn00346), EC 4.1.1.11, 4.1.1.15
   L-Aspartate + H+ -> CO2 + beta-Alanine  (cytosol)
2. beta-Aminopropion aldehyde:NAD+ oxidoreductase (rxn00653), EC 1.2.1.3
   H2O + NAD + 3-Aminopropanal -> NADH + 2 H+ + beta-Alanine  (cytosol)

Sulfur metabolism
1. 3'-Phospho-5'-adenylyl sulfate 3'(2')-phosphohydrolase (rxn00360), EC 3.1.3.7
   H2O + 3-phosphoadenylylsulfate -> Phosphate + H+ + APS  (cytosol)
2. L-Homocysteine hydrogen-sulfide-lyase (deaminating) (rxn00949), EC 4.4.1.2
   H2O + Homocysteine -> NH3 + 2-Oxobutyrate + H2S  (cytosol)

S-methyl-5-thio-alpha-D-ribose 1-phosphate degradation II
1. O-Acetyl-L-homoserine acetate-lyase (adding methanethiol) (rxn00453), EC 2.5.1.49, 4.2.99.10
   MTTL + O-Acetyl-L-homoserine -> Acetate + L-Methionine + H+  (cytosol)

choline-O-sulfate degradation
1. Choline sulfate sulfohydrolase (rxn00756), EC 3.1.6.6
   H2O + Choline sulfate -> Sulfate + H+ + Choline  (cytosol)

Biotin metabolism
1. Biotin:CoA ligase (AMP-forming) (rxn00792), EC 6.2.1.11, 6.3.4.9, 6.3.4.10, 6.3.4.11, 6.3.4.15
   PPi + Biotinyl-5-AMP -> ATP + H+ + BIOT  (cytosol)
2. Biotinyl-5'-AMP:apo-[carboxylase] ligase (AMP-forming) (rxn06864), EC 6.3.4.9, 6.3.4.10, 6.3.4.11, 6.3.4.15
   Biotinyl-5-AMP + Apo-[carboxylase] -> AMP + Holo-[carboxylase]  (cytosol)

Fatty acid elongation
1. Acetyl-CoA:acetyl-CoA C-acetyltransferase (rxn00874), EC 2.3.1.9, 2.3.1.16
   CoA + 3-Oxohexanoyl-CoA -> Acetyl-CoA + Butyryl-CoA  (cytosol)

Inositol phosphate metabolism
1. myo-Inositol 1-phosphate phosphahydrolase (rxn00881), EC 3.1.3.25
   H2O + Inositol 1-phosphate -> Phosphate + H+ + L-Inositol  (cytosol)
2. myo-Inositol 4-phosphate phosphahydrolase (rxn00882), EC 3.1.3.25
   H2O + Inositol 4-phosphate -> Phosphate + H+ + L-Inositol  (cytosol)

succinoglycan biosynthesis
1. UDP galactose:undecaprenyl-phosphate galactose phosphotransferase (rxn01119), EC 2.7.8.6
   UDP-galactose + Undecaprenylphosphate <-> UMP + alpha-D-Galactosyl-diphosphoundecaprenol  (cytosol)

L-idonate degradation
1. D-Gluconate:NAD+ 5-oxidoreductase (rxn01276), EC 1.1.1.69
   NADH + H+ + 5-Dehydrogluconate -> NAD + GLCN  (cytosol)
2. D-Gluconate:NADP+ 5-oxidoreductase (rxn01278), EC 1.1.1.69
   NADPH + H+ + 5-Dehydrogluconate -> NADP + GLCN  (cytosol)

sedoheptulose bisphosphate bypass
1. ATP:Sedoheptulose 7-phosphate 1-phosphotransferase (rxn01343), EC 2.7.1.11
   ATP + Sedoheptulose7-phosphate -> ADP + Sedoheptulose 1,7-bisphosphate  (cytosol)

L-lysine biosynthesis I
1. L-Aspartate-4-semialdehyde hydro-lyase (adding pyruvate and (rxn01644), EC 4.2.1.52
   Pyruvate + L-Aspartate4-semialdehyde -> 2 H2O + H+ + Dihydrodipicolinate  (cytosol)

Cyanoamino acid metabolism
1. amygdalin beta-glucosidase (rxn02139), EC 3.2.1.117
   H2O + (R)-Amygdalin -> D-Glucose + (R)-Prunasin  (cytosol)
2. (R)-Prunasin beta-D-glucohydrolase (rxn01860), EC 3.2.1.118
   H2O + (R)-Prunasin -> D-Glucose + Mandelonitrile  (cytosol)

Phosphonate and phosphinate metabolism
1. CTP:choline-phosphate cytidylyltransferase (rxn01885), EC 2.7.7.15
   CTP + H+ + 2-Trimethylaminoethylphosphonate <-> PPi + CMP-2-trimethylaminoethylphosphonate  (cytosol)
2. acetyl-CoA:demethylphosphinothricin N-acetyltransferase (rxn14043), EC 2.3.1.-, 2.3.1.183
   Acetyl-CoA + Demethylphosphinothricin <-> CoA + N-Adpt  (cytosol)

glycocholate metabolism (bacteria)
1. 3alpha,7alpha,12alpha-Trihydroxy-5beta-cholanate:NAD+ (rxn02012), EC 1.1.1.159
   NADH + H+ + 3alpha,12alpha-Dihydroxy-7-oxo-5beta-cholanate -> NAD + Cholate  (cytosol)

Ascorbate and aldarate metabolism
1. D-Glucuronolactone:NAD+ oxidoreductase (rxn02122), EC 1.2.1.3
   2 H2O + NAD + Glucurone -> NADH + 3 H+ + D-Glucarate  (cytosol)
2. rxn07489, EC 3.1.3.-
   H2O + L-Galactose 1-phosphate -> Phosphate + H+ + L-Galactose  (cytosol)

Benzoate degradation
1. 4-Carboxymuconolactone carboxy-lyase (rxn02483), EC 4.1.1.44
   H+ + 4-Carboxymuconolactone <-> CO2 + 3-oxoadipate-enol-lactone  (cytosol)
2. rxn03864, EC 1.1.1.-
   NADH + H+ + 2-Oxocyclohexane-1-carbonyl-CoA -> NAD + 2-Hydroxycyclohexane-1-carboxyl-CoA  (cytosol)

superpathway of seleno-compound metabolism
1. O3-Acetyl-L-serine acetate-lyase (adding hydrogen sulfide) (rxn02571), EC 2.5.1.47
   O-Acetyl-L-serine + Selenide <-> Acetate + H+ + Selenocysteine  (cytosol)

Aminobenzoate degradation
1. anthranilyl-CoA,NADH:oxygen oxidoreductase (de-aromatizing) (rxn02808), EC 1.14.13.40
   2 NADH + O2 + 2 H+ + Anthranilyl-CoA -> H2O + 2 NAD + 2-Amino-5-oxo-cyclohex-1-enecarboxy-CoA  (cytosol)
2. anthranilyl-CoA,NADH:oxygen oxidoreductase (de-aromatizing) (rxn02809), EC 1.14.13.40
   2 NADPH + O2 + 2 H+ + Anthranilyl-CoA -> H2O + 2 NADP + 2-Amino-5-oxo-cyclohex-1-enecarboxy-CoA  (cytosol)

D-Arginine and D-ornithine metabolism
1. D-threo-2,4-diaminopentanoate:NADP+ oxidoreductase(phosphorylating) (rxn02931), EC 1.2.1.12, 1.4.1.12
   H2O + NADP + 2,4-Diaminopentanoate <-> NADPH + NH3 + H+ + 2-Amino-4-oxopentanoate  (cytosol)

lactose degradation II
1. 3-Ketolactose galactohydrolase (rxn03273), EC 3.2.1.23
   H2O + 3-Ketolactose -> beta-D-Glucose + 3-Keto-beta-D-galactose  (cytosol)

Tyrosine metabolism
1. 3,4-Dihydroxyphenylethyleneglycol:NAD+ oxidoreductase (rxn03333), EC 1.1.1.1
   NADH + H+ + 3,4-Dihydroxymandelaldehyde -> NAD + 3,4-Dihydroxyphenylethyleneglycol  (cytosol)

Phenylpropanoid biosynthesis
1. beta-D-Glucosyl-2-coumarinate glucohydrolase (rxn03402), EC 3.2.1.21
   H2O + beta-D-Glucosyl-2-coumarinate -> D-Glucose + 2-Coumarinate  (cytosol)

Caprolactam degradation
1. 6-Hydroxyhexanoate:NADP+ oxidoreductase (rxn03546), EC 1.1.1.2
   NADPH + H+ + 6-Oxohexanoate -> NADP + 6-Hydroxyhexanoate  (cytosol)

Limonene and pinene degradation
1. Aldehyde:NAD+ oxidoreductase (rxn04234), EC 1.2.1.3
   H2O + NAD + Perillaldehyde -> NADH + 2 H+ + Perillic acid  (cytosol)

Biosynthesis of ansamycins
1. sedoheptulose-7-phosphate:D-glyceraldehyde-3-phosphate (rxn04443), EC 2.2.1.1
   ribose-5-phosphate + Aminofructose 6-phosphate -> Sedoheptulose7-phosphate + Iminoerythrose 4-phosphate  (cytosol)

Naphthalene degradation
1. alcohol:NAD+ oxidoreductase (rxn04726), EC 1.1.1.1
   NADH + H+ + 1-Naphthaldehyde -> NAD + 1-Naphthalenemethanol  (cytosol)
2. alcohol:NAD+ oxidoreductase (rxn04736), EC 1.1.1.1
   NADH + H+ + 2-Naphthaldehyde -> NAD + (2-Naphthyl)methanol  (cytosol)

Metabolism of xenobiotics by cytochrome P450
1. 1,2-Dihydronaphthalene-1,2-diol dehydrogenase (rxn04822), EC 1.3.1.20
   NADP + 1,2-Dihydronaphthalene-1,2-diol -> NADPH + H+ + 1,2-Naphthalenediol  (cytosol)

glycine betaine biosynthesis IV (from glycine)
1. S-adenosyl-L-methionine:sarcosine N-methyltransferase (rxn05010), EC 2.1.1.156, 2.1.1.157
   S-Adenosyl-L-methionine + Sarcosine -> S-Adenosyl-homocysteine + H+ + Dimethylglycine  (cytosol)
2. S-adenosyl-L-methionine:N,N-dimethylglycine N-methyltransferase (rxn05011), EC 2.1.1.157
   S-Adenosyl-homocysteine + H+ + BET -> S-Adenosyl-L-methionine + Dimethylglycine  (cytosol)

N-Glycan biosynthesis
1. GDPmannose:dolichyl-phosphate O-beta-D-mannosyltransferase (rxn05918), EC 2.4.1.83
   GDP-mannose + Dolichyl phosphate <-> GDP + Dolichyl phosphate D-mannose  (cytosol)

S-adenosyl-L-methionine cycle I
1. S-(5-deoxy-D-ribos-5-yl)-L-homocysteine homocysteine-lyase (rxn05958), EC 4.4.1.21
   S-Ribosylhomocysteine -> Homocysteine + 4-5-dihydroxy-2-3-pentanedione  (cytosol)

Ether lipid metabolism
1. Acetyl-CoA:1-alkyl-sn-glycero-3-phosphate 2-O-acetyltransferase (rxn06664), EC 2.3.1.51
   Acyl-CoA + 1-Alkyl-sn-glycero-3-phosphate -> CoA + 2-Acyl-1-alkyl-sn-glycero-3-phosphate  (cytosol)

Glycosphingolipid biosynthesis - ganglio series
1. N-Acetyl-D-galactosaminyl-(N-acetylneuraminyl)-D-galactosyl-D- (rxn06737), EC 3.2.1.52
   H2O + GM2 -> N-Acetyl-D-chondrosamine + GM3  (cytosol)

Penicillin and cephalosporin biosynthesis
1. Penicillin hydrolase (rxn07099), EC 3.5.2.6
   H2O + Penam -> H+ + Penicilloic acid  (cytosol)

UREA CYCLE
1. rxn07456, EC 6.3.5.5
   2 ATP + NH3 + H2CO3 -> 2 ADP + Phosphate + H+ + Carbamoylphosphate  (cytosol)

vancomycin resistance I
1. D-Ala-D-Ala dipeptidase (rxn07466), EC 3.4.13.22, 3.4.17.14
   H2O + Ala-Ala <-> 2 D-Alanine  (cytosol)

Biosynthesis of unsaturated fatty acids
1. rxn07573, EC 1.1.1.-
   NADPH + H+ + 3-Oxostearoyl-CoA -> NADP + 3-Hydroxystearoyl-CoA  (cytosol)

superpathway of branched chain amino acid biosynthesis
1. ketol-acid reductoisomerase (2-Acetolactate) (rxn08764), EC 1.1.1.86
   NADPH + H+ + 2-Aceto-2-hydroxybutanoate -> NADP + 2,3-Dihydroxy-3-methylvalerate  (cytosol)

superpathway of phospholipid biosynthesis I (bacteria)
1. stearoyl-glycerol-3-phosphate O-acyltransferase (rxn10204), EC 2.3.1.15
   Glycerol-3-phosphate + strcoa -> CoA + 1-octadecanoyl-sn-glycerol 3-phosphate  (cytosol)

Flavone and flavonol biosynthesis
1. beta-D-glucuronoside glucuronosohydrolase (rxn11513), EC 3.2.1.31
   H2O + Luteolin 7-O-[beta-D-glucuronosyl-(1->2)-beta-D-glucuronide]-4'-O-beta-D- glucuronide -> Glucuronate + Luteolin 7-O-beta-D-diglucuronide  (cytosol)

ketogluconate metabolism
1. 2-dehydro-L-idonate:NADP+ 5-oxidoreductase (rxn14063), EC 1.1.1.274
   NADP + L-Sorbosonate <-> NADPH + H+ + 2,5-diketo-D-gluconate  (cytosol)

ATP biosynthesis
1. ATP synthase (four protons for one ATP) (periplasm) (rxn08173), EC 3.6.3.14, 7.1.2.2
   ADP [cytosol] + Phosphate [cytosol] + 4 H+ [extracellularC] -> H2O [cytosol] + ATP [cytosol] + 3 H+ [cytosol]

L-leucine degradation I
1. 4-Methyl-2-oxopentanoate:NAD+ oxidoreductase (rxn01207_1), EC 1.2.1.25
   ADP + Phosphate + Isovaleryl-CoA -> ATP + CoA + Isovaleric acid  (cytosol)